Selenocysteinyl-tRNA(Sec) biosynthesis in Janthinobacterium psychrotolerans

Class: Aminoacyl-tRNA biosynthesis. Proteins placed by automatic annotation (unreviewed entries).

Sub-pathway: L-seryl-tRNA(Sec) from L-serine and tRNA(Sec)
Step 1 of 1: serine--tRNA ligase (EC 6.1.1.11). Genes: serS (ASR47_101411, A0A1A7C2C0)
  tRNA(Ser) + L-serine + ATP = L-seryl-tRNA(Ser) + AMP + diphosphate + H(+) [RHEA:12292]
  tRNA(Sec) + L-serine + ATP = L-seryl-tRNA(Sec) + AMP + diphosphate + H(+) [RHEA:42580]

Sub-pathway: selenocysteinyl-tRNA(Sec) from L-seryl-tRNA(Sec) (bacterial route)
Step 1 of 1: L-seryl-tRNA(Sec) selenium transferase (EC 2.9.1.1). Genes: selA (ASR47_1011145, A0A1A7C3Y4)
  L-seryl-tRNA(Sec) + selenophosphate + H(+) = L-selenocysteinyl-tRNA(Sec) + phosphate [RHEA:22728]
